(R)-pantothenate biosynthesis in Salipiger aestuarii

Class: Cofactor biosynthesis. Proteins placed by automatic annotation (unreviewed entries).

Sub-pathway: (R)-pantoate from 3-methyl-2-oxobutanoate
Step 1 of 2: 3-methyl-2-oxobutanoate hydroxymethyltransferase (EC 2.1.2.11). Genes: panB (ATI53_102424, A0A327Y242)
  (6R)-5,10-methylene-5,6,7,8-tetrahydrofolate + 3-methyl-2-oxobutanoate + H2O = 2-dehydropantoate + (6S)-5,6,7,8-tetrahydrofolate [RHEA:11824]
Step 2 of 2: 2-dehydropantoate 2-reductase (EC 1.1.1.169). Genes: ATI53_101815 (A0A327Y6N5), ATI53_100487 (A0A327YTZ4)
  (R)-pantoate + NADP(+) = 2-dehydropantoate + NADPH + H(+) [RHEA:16233]

Sub-pathway: (R)-pantothenate from (R)-pantoate and beta-alanine
Step 1 of 1: pantoate--beta-alanine ligase (AMP-forming) (EC 6.3.2.1). Genes: panC (ATI53_102423, A0A327Y4B3)
  (R)-pantoate + beta-alanine + ATP = (R)-pantothenate + AMP + diphosphate + H(+) [RHEA:10912]
